HSFA7/ HSFA6B-regulatory network-induced by drought and ABA.

Organism: Musa acuminata
Source: Plant Reactome R-MAC-9623703

Inferred computationally, by protein orthology, from the curated rice pathway; names of forms and residue numbers follow that pathway's proteins.

Parent pathway: Response to Drought
Contains the pathways:
- Abscisic acid (ABA) mediated signaling

Members (sub-pathways included) (12): Ma02_g15230, Ma03_g18730, Ma04_g29720, Ma04_g34740, Ma05_g22590, Ma06_g07260, Ma06_g16710, Ma07_g09180, Ma08_g11810, Ma10_g27850, Ma11_g02970, Ma11_g19950